# Protein homeostasis > proteolysis > metallopeptidase activities > FtsH endopeptidase activities > FtsH mitochondrial protease complexes > component FtsH4/11

Organism: Chara braunii
Source: MapMan bin assignment (PLAZA 5.0)

Genes assigned to this bin (2):
- CBR_g39893
- CBR_g8658

Identifier: 19.4.5.8.1.1
Parent bin: Protein homeostasis > proteolysis > metallopeptidase activities > FtsH endopeptidase activities > FtsH mitochondrial protease complexes
